Sulfur relay system - Phocoena phocoena (harbor porpoise)
KEGG pathway pphc04122
Organism: Phocoena phocoena (harbor porpoise) (Eukaryotes > Animals > Mammals > Artiodactyla)
The steps and any description are KEGG's general ones. This genome's genes are matched to them by orthology.
Only part of this genome's gene assignments is listed here.
Class: Genetic Information Processing > Folding, sorting and degradation

## Interactions and regulation (reference wiring, genes placed by orthology)
- NFS1 activates MPST/TST.
- MPST/TST activates MOCS3/136119355 [MOCS3].
- CTU1/136140965 [CTU1] activates CTU2.
- NFS1 activates MOCS3/136119355 [MOCS3].
- URM1 activates MOCS3/136119355 [MOCS3].
- MOCS2 binds MOCS3/136119355 [MOCS3] and 136124889 [MOCS2A].

## Genes
- MPST (136131087): thiosulfate/3-mercaptopyruvate sulfurtransferase [K01011; EC 2.8.1.1, 2.8.1.2]
- TST (136131088): thiosulfate/3-mercaptopyruvate sulfurtransferase [K01011; EC 2.8.1.1, 2.8.1.2]
- MOCS2 (136121062): molybdopterin synthase catalytic subunit [K03635; EC 2.8.1.12]
- NFS1 (136135743): cysteine desulfurase [K04487; EC 2.8.1.7]
- 136119355: adenylyltransferase and sulfurtransferase [K11996; EC 2.7.7.80, 2.8.1.11]
- MOCS3 (136135658): adenylyltransferase and sulfurtransferase [K11996; EC 2.7.7.80, 2.8.1.11]
- URM1 (136124614): ubiquitin related modifier 1 [K12161]
- 136140965: cytoplasmic tRNA 2-thiolation protein 1 [K14168; EC 2.7.7.-]
- CTU1 (136141337): cytoplasmic tRNA 2-thiolation protein 1 [K14168; EC 2.7.7.-]
- CTU2 (136141512): cytoplasmic tRNA 2-thiolation protein 2 [K14169]
- 136124889: molybdopterin synthase sulfur carrier subunit [K21232]
